Phenylalanine, tyrosine and tryptophan biosynthesis in unclassified Lachnoclostridium (metagenomic species pangenome msp_1383c)
Subsystem of Gut microbiome atlas model msp_1383c, a genome-scale metabolic model of unclassified Lachnoclostridium (metagenomic species pangenome msp_1383c). It holds 10 reactions.
The model file names no subsystems; reactions are grouped by the subsystem or pathway that their identifiers have in BiGG, VMH, KEGG or MetaCyc, so a group may be only a fragment of its pathway.

1. L-Arogenate hydro-lyase (decarboxylating), EC 4.2.1.51, 4.2.1.91
   H+ + Pretyrosine => H2O + CO2 + L-Phenylalanine  (cytosol)

2. Phosphoenolpyruvate:D-erythrose-4-phosphate, EC 2.5.1.54, 4.1.2.15
   H2O + Phosphoenolpyruvate + D-Erythrose4-phosphate => Phosphate + H+ + DAHP  (cytosol)

3. 2-Dehydro-3-deoxy-D-arabino-heptonate 7-phosphate phosphate-lyase, EC 4.2.3.4, 4.6.1.3
   DAHP => Phosphate + H+ + 5-Dehydroquinate  (cytosol)

4. 3-Dehydroquinate hydro-lyase, EC 4.2.1.10
   5-Dehydroquinate => H2O + 3-Dehydroshikimate  (cytosol)

5. Shikimate:NADP+ 5-oxidoreductase, EC 1.1.1.25, 1.1.1.282
   NADP + Shikimate <=> NADPH + H+ + 3-Dehydroshikimate  (cytosol)

6. ATP:shikimate 3-phosphotransferase, EC 2.7.1.71
   ATP + Shikimate => ADP + 3-phosphoshikimate  (cytosol)

7. Phosphoenolpyruvate:3-phosphoshikimate, EC 2.5.1.19
   Phosphoenolpyruvate + 3-phosphoshikimate <=> Phosphate + H+ + 5-O--1-Carboxyvinyl-3-phosphoshikimate  (cytosol)

8. 5-O-(1-Carboxyvinyl)-3-phosphoshikimate phosphate-lyase, EC 4.2.3.5
   5-O--1-Carboxyvinyl-3-phosphoshikimate => Phosphate + H+ + Chorismate  (cytosol)

9. Chorismate pyruvatemutase, EC 5.4.99.5
   Chorismate => Prephenate  (cytosol)

10. Prephenate hydro-lyase (decarboxylating), EC 4.2.1.51, 4.2.1.91
   H+ + Prephenate => H2O + CO2 + Phenylpyruvate  (cytosol)